# Ascorbate and aldarate metabolism - Marinobacter shengliensis
KEGG pathway mshe00053
Organism: Marinobacter shengliensis (Prokaryotes > Bacteria > other Gammaproteobacteria > Marinobacter)
Derived from the reference map by orthology, which does not show that the pathway is active here.
Class: Metabolism > Carbohydrate metabolism

## UDP-GlcA/GalA biosynthesis, UDP-Glc => UDP-GlcA => UDP-GalA (module M00999, complete in this genome)
(1) UDP-glucose => UDP-glucuronate. UDP-glucose + H2O + 2 NAD+ <=> UDP-glucuronate + 2 NADH + 2 H+ (R00286, EC 1.1.1.22). Catalysed by UDPglucose 6-dehydrogenase: MAALD49_17610.
(2) UDP-glucuronate <=> UDP-D-galacturonate (R01385, EC 5.1.3.6). Catalysed by UDP-glucuronate 4-epimerase: uge (MAALD49_17840).

## Further reactions
  D-Glucuronolactone <=> D-Glucarate. D-Glucuronolactone + NAD+ + 2 H2O <=> D-Glucarate + NADH + H+ (R02957, EC 1.2.1.3). Catalysed by aldehyde dehydrogenase (NAD+): putA (MAALD49_20340).
  2,5-Dioxopentanoate <=> 2-Oxoglutarate. 2,5-Dioxopentanoate + NADP+ + H2O <=> 2-Oxoglutarate + NADPH + H+ (R00264, EC 1.2.1.3). Catalysed by aldehyde dehydrogenase (NAD+): putA.

## Modules complete in this genome
  UDP-GlcA/GalA biosynthesis, UDP-Glc => UDP-GlcA => UDP-GalA (M00999)
